One subsystem of 2795733.3 (emmamglass/ProbioticsAndWomensHealth), a genome-scale metabolic model of Qaidamihabitans albus: 11 reactions and 22 genes.
The model file names no subsystems; reactions are grouped by the subsystem or pathway that their identifiers have in BiGG, VMH, KEGG or MetaCyc, so a group may be only a fragment of its pathway.
Identifiers like psea:WY02_09240 are KEGG genes, often of other species, which seem to stand in for this genome's matching genes.

1. 3,4-Dihydroxy-2-butanone 4-phosphate synthase, EC 4.1.99.12
   D-Ribulose5-phosphate -> 3-4-dihydroxy-2-butanone4-phosphate + Formate + H+  (cytosol)
   Genes: psea:WY02_09240 or sacc:EYD13_08920

2. 5-amino-6-(D-ribitylamino)uracil butanedionetransferase, EC 2.5.1.78
   4--1-D-Ribitylamino-5-aminouracil + 3-4-dihydroxy-2-butanone4-phosphate -> 6-7-Dimethyl-8--1-D-ribityllumazine + 2 H2O + Phosphate + H+  (cytosol)
   Genes: svi:Svir_15740

3. 6,7-Dimethyl-8-(1-D-ribityl)lumazine:6,7-dimethyl-8-(1-D-ribityl), EC 2.5.1.9
   H+ + 2 6-7-Dimethyl-8--1-D-ribityllumazine -> Riboflavin + 4--1-D-Ribitylamino-5-aminouracil  (cytosol)
   Genes: amyy:YIM_17925

4. ATP:riboflavin 5'-phosphotransferase, EC 2.7.1.26
   ATP + Riboflavin <-> ADP + FMN  (cytosol)
   Genes: sbr:SY1_23010 or clo:HMPREF0868_0253 or pmad:BAY61_10405 or amyc:CU254_24925

5. Fmn Hydrolase, EC 3.1.3.-, 3.1.3.102, 3.1.3.2
   H2O + FMN -> Riboflavin + Phosphate + H+  (cytosol)
   Genes: sali:L593_02665 or erm:EYR00_04730

6. ATP:FMN adenylyltransferase, EC 2.7.7.2
   ATP + FMN -> PPi + FAD  (cytosol)
   Genes: sbr:SY1_23010 or mig:Metig_0700 or clo:HMPREF0868_0253 or pmad:BAY61_10405 or amyc:CU254_24925

7. GTP 7,8-8,9-dihydrolase (diphosphate-forming), EC 3.5.4.25
   GTP + 3 H2O -> 2,5-Diamino-6-(5'-phosphoribosylamino)-4-pyrimidineone + PPi + Formate + 3 H+  (cytosol)
   Genes: psea:WY02_09240 or sacc:EYD13_08920 or arn:CGK93_10245

8. 2,5-Diamino-6-hydroxy-4-(5-phosphoribosylamino)-pyrimidine 2-aminohydrolase, EC 3.5.4.26
   H2O + H+ + 2,5-Diamino-6-(5'-phosphoribosylamino)-4-pyrimidineone -> 5-Amino-6--5-phosphoribosylaminouracil + NH3  (cytosol)
   Genes: alf:CFBP5473_15690 or kfv:AS188_09360 or cet:B8281_13295 or cceu:CBR64_18320 or svi:Svir_15710 or kpl:KPaMU14_06835 or sros:BBH56_06055 or spiu:SPICUR_06805

9. 5-Amino-6-(5-Phosphoribitylamino)Uracil:Nadp+ 1'-Oxidoreductase, EC 1.1.1.193
   5-Amino-6--5-phosphoribitylaminouracil + NADP <-> NADPH + H+ + 5-Amino-6--5-phosphoribosylaminouracil  (cytosol)
   Genes: alf:CFBP5473_15690 or kfv:AS188_09360 or cet:B8281_13295 or cceu:CBR64_18320 or svi:Svir_15710 or kpl:KPaMU14_06835 or sros:BBH56_06055 or spiu:SPICUR_06805 or sco:SCO6058

10. 5-amino-6-(5-phosphoribitylamino)uracil phosphatase, EC 3.1.3.-, 3.1.3.104
   H2O + 5-Amino-6--5-phosphoribitylaminouracil -> 4--1-D-Ribitylamino-5-aminouracil + Phosphate  (cytosol)
   Genes: sali:L593_02665 or erm:EYR00_04730 or sure:SporoP32a_13835

11. Hydroquinone:oxygen oxidoreductase, EC 1.14.18.1
   O2 + 2 Quinol -> 2 Chinone + 2 H2O  (cytosol)

Genes: psea:WY02_09240, sacc:EYD13_08920, arn:CGK93_10245, alf:CFBP5473_15690, kfv:AS188_09360, cet:B8281_13295, cceu:CBR64_18320, svi:Svir_15710, kpl:KPaMU14_06835, sros:BBH56_06055, spiu:SPICUR_06805, sco:SCO6058, sali:L593_02665, erm:EYR00_04730, sure:SporoP32a_13835, sbr:SY1_23010, clo:HMPREF0868_0253, pmad:BAY61_10405, amyc:CU254_24925, mig:Metig_0700, svi:Svir_15740, amyy:YIM_17925

Subsystem: Riboflavin metabolism